Pathway: Focal adhesion - Coregonus clupeaformis (lake whitefish) (part 1 of 2)
KEGG pathway cclu04510
Organism: Coregonus clupeaformis (lake whitefish) (Eukaryotes > Animals > Fishes > other Teleostei)
The steps and any description are KEGG's general ones. This genome's genes are matched to them by orthology.
Class: Cellular Processes > Cellular community - eukaryotes

Cell-matrix adhesions play essential roles in important biological processes including cell motility, cell proliferation, cell differentiation, regulation of gene expression and cell survival. At the cell-extracellular matrix contact points, specialized structures are formed and termed focal adhesions, where bundles of actin filaments are anchored to transmembrane receptors of the integrin family through a multi-molecular complex of junctional plaque proteins. Some of the constituents of focal adhesions participate in the structural link between membrane receptors and the actin cytoskeleton, while others are signalling molecules, including different protein kinases and phosphatases, their substrates, and various adapter proteins. Integrin signaling is dependent upon the non-receptor tyrosine kinase activities of the FAK and src proteins as well as the adaptor protein functions of FAK, src and Shc to initiate downstream signaling events. These signalling events culminate in reorganization of the actin cytoskeleton; a prerequisite for changes in cell shape and motility, and gene expression. Similar morphological alterations and modulation of gene expression are initiated by the binding of growth factors to their respective receptors, emphasizing the considerable crosstalk between adhesion- and growth factor-mediated signalling.

[Interactions and regulation (reference wiring, genes placed by orthology)]
* vwf group (vwf, thbs1b, thbs2a, thbs3a, lama2, fn1b, fn1a, col1a1b, col1a2, col2a1b, col4a5, col9a1b, lama3, lama5, lamb2l, lamb2, lamb3, lamc2, vtnb, tnca, 121539254 [THBS1], 121544935 [THBS1], 121552072 [THBS1], 121533657 [THBS2S], 121553556 [THBS2S], 121554908 [THBS2S], 121572445 [THBS2S], 121573517 [THBS2S], 121573612 [THBS2S], 121576864 [THBS2S], 121582816 [THBS2S], 121584944 [THBS2S], 121585972 [THBS2S], 123491527 [THBS2S], 121534825 [LAMC1], 121580899 [LAMC1], 121532146 [LAMB1], 121543700 [LAMB1], 121546268 [LAMB1], 121576900 [LAMB1], 121549659 [LAMA1_2], 121552157 [LAMA1_2], 121569181 [LAMA1_2], 121536419 [FN1], 121550483 [COL1A], 121569686 [COL1A], 121572093 [COL1A], 121577829 [COL1A], 121545449 [COL2A], 121577956 [COL2A], 121534939 [COL4A], 121536378 [COL4A], 121536491 [COL4A], 121554194 [COL4A], 121554196 [COL4A], 121556826 [COL4A], 121567272 [COL4A], 121571275 [COL4A], 121571613 [COL4A], 121571614 [COL4A], 121580628 [COL4A], 121580629 [COL4A], 121535545 [COL6A], 121535546 [COL6A], 121536624 [COL6A], 121543269 [COL6A], 121543897 [COL6A], 121550741 [COL6A], 121562597 [COL6A], 121580529 [COL6A], 121580530 [COL6A], 121538540 [COL9A], 121545426 [COL9A], 121561289 [COL9A], 121571952 [COL9A], 121572030 [COL9A], 121586522 [COL9A], 121586677 [COL9A], 123486098 [COL9A], 121535295 [LAMA3_5], 121538046 [LAMA3_5], 121580986 [LAMA3_5], 121549005 [LAMA4], 121552085 [LAMA4], 121546030 [LAMB2], 121575423 [LAMB3], 121531211 [LAMB4], 121576901 [LAMB4], 121581498 [LAMC2], 121541497 [LAMC3], 121582702 [LAMC3], 121543389 [CHAD], 121547954 [CHAD], 121531548 [RELN], 121577098 [RELN], 121566596 [VTN], 121568165 [VTN], 121535212 [TN], 121535214 [TN], 121541580 [TN], 121557518 [TN], 121571986 [TN], 121580913 [TN], 121580915 [TN], 121585060 [TN], 121586474 [TN]) activates the complex of itgb4 group (itgb4, itgb6, itgb8, 121535158 [ITGB1], 121549945 [ITGB1], 121570010 [ITGB1], 121580866 [ITGB1], 121557798 [ITGB3], 121569604 [ITGB3], 123481345 [ITGB3], 121568463 [ITGB4], 121537031 [ITGB5], 121554961 [ITGB5], 121537843 [ITGB7], 121575268 [ITGB7], 121577627 [ITGB7], 121572273 [ITGB8]) + itga1 group (itga1, itga3b, itga11a, 121551198 [ITGA2B], 121569719 [ITGA2B], 121573486 [ITGA1], 121573483 [ITGA2], 121582841 [ITGA2], 121584284 [ITGA2], 121551727 [ITGA3], 121569695 [ITGA3], 121536974 [ITGA4], 121555107 [ITGA4], 121555926 [ITGA4], 121538016 [ITGA5], 121545734 [ITGA5], 121575543 [ITGA5], 121578017 [ITGA5], 121535524 [ITGA6], 121536786 [ITGA6], 121541256 [ITGA6], 121552451 [ITGA6], 121581175 [ITGA6], 121536441 [ITGAV], 121555201 [ITGAV], 121574739 [ITGA7], 121577953 [ITGA7], 121570080 [ITGA8], 121585395 [ITGA8], 121547672 [ITGA9], 121578210 [ITGA9], 121543878 [ITGA10], 123484508 [ITGA10], 121532103 [ITGA11]).
* flnba/121546640 [FLNA]/121587361 [FLNA] binds the complex of itgb4 group + itga1 group.
* 121542976 [ZYX]/121586219 [ZYX] binds actn1 group (actn1, 121539083 [ACTN1_4], 121564090 [ACTN1_4], 121567522 [ACTN1_4]) and 121551186 [ACTB_G1] group (121551186 [ACTB_G1], 121551187 [ACTB_G1], 121555985 [ACTB_G1], 121557560 [ACTB_G1], 121568699 [ACTB_G1], 123487223 [ACTB_G1]).
* actn1 group binds the complex of itgb4 group + itga1 group.
* 121558635 [VASP] group (121558635 [VASP], 121568036 [VASP], 121573992 [VASP], 121580122 [VASP]) binds the complex of itgb4 group + itga1 group and 121551186 [ACTB_G1] group.
* 121557202 [EMP2]/121562070 [EMP2] binds itgb4 group.
* itgb4 group binds cav1 group (cav1, cav2, 121531536 [CAV1], 121531534 [CAV2], 121575057 [CAV2], 121575218 [CAV2], 121578167 [CAV2], 121578516 [CAV2], 121575215 [CAV3], 121575877 [CAV3], 121577578 [CAV3]) and prkcab group (prkcab, 121533158 [PRKCA], 121551465 [PRKCA], 123483290 [PRKCA], 121557030 [PRKCB], 121561893 [PRKCB], 121543837 [PRKCG], 121556473 [PRKCG]).
* itgb4 group activates 121537961 [SRC] group (121537961 [SRC], 121545784 [SRC], 121575593 [SRC], 121577962 [SRC]) and 121542649 [PTK2] group (121542649 [PTK2], 121543307 [PTK2], 121571839 [PTK2], 121586778 [PTK2]).
* cav1 group activates 121549004 [FYN]/121552964 [FYN].
* 121549004 [FYN]/121552964 [FYN] activates 121542715 [SHC1] group (121542715 [SHC1], 121543201 [SHC1], 121533510 [SHC2], 121540343 [SHC2], 121573424 [SHC3], 121582728 [SHC3]) by phosphorylation.
* 121542715 [SHC1] group activates 121554074 [GRB2] group (121554074 [GRB2], 121568978 [GRB2], 123481432 [GRB2], 123491201 [GRB2]).
* 121554074 [GRB2] group activates sos2 group (sos2, 121544586 [SOS], 121572356 [SOS], 123481437 [SOS]).
* sos2 group activates 121532188 [HRAS]/121576390 [HRAS].
* 121532188 [HRAS]/121576390 [HRAS] activates pik3cd group (pik3cd, 121533376 [PIK3CA_B_D], 121534970 [PIK3CA_B_D], zgc:158659, 121566901 [PIK3CA_B_D], 121567694 [PIK3CA_B_D], 121580697 [PIK3CA_B_D], 121533661 [PIK3R1_2_3], 121534059 [PIK3R1_2_3], 121535055 [PIK3R1_2_3], 121535583 [PIK3R1_2_3], 121540427 [PIK3R1_2_3], 121541581 [PIK3R1_2_3], 121576870 [PIK3R1_2_3], 121580765 [PIK3R1_2_3], 121581087 [PIK3R1_2_3], 121582619 [PIK3R1_2_3], 121584610 [PIK3R1_2_3]) and 121538562 [RAF1]/121545408 [RAF1].
* pik3cd group is linked to 121566955 [ILK]/121567784 [ILK], pdpk1b group (pdpk1b, 121547217 [PDPK1], 121551130 [PDPK1], 121569118 [PDPK1]), akt1 group (akt1, akt3a, akt2, akt3b, 121533168 [AKT], 121541975 [AKT], 121544961 [AKT], 121548848 [AKT], 121552196 [AKT], 121567780 [AKT], 121579671 [AKT]) and vav3a group (vav3a, 121535374 [VAV], 121541727 [VAV], 121553916 [VAV], 121569363 [VAV], 121582444 [VAV]) via Phosphatidylinositol-3,4,5-trisphosphate.
* pdpk1b group phosphorylates akt1 group.
* akt1 group inhibits 121537086 [GSK3B]/121554634 [GSK3B]/121571637 [GSK3B] by phosphorylation.
* 121537086 [GSK3B]/121554634 [GSK3B]/121571637 [GSK3B] inhibits 121542635 [CTNNB1]/121543301 [CTNNB1] by phosphorylation.
* 121542635 [CTNNB1]/121543301 [CTNNB1] induces expression of 121531644 [CCND1] group (121531644 [CCND1], 121557697 [CCND1], 121573328 [CCND1], 121577046 [CCND1], 121532316 [CCND2], 121543531 [CCND2], 121548857 [CCND2], 121568933 [CCND2], 121570386 [CCND2], 121576945 [CCND2], 121577651 [CCND3]).
* 121566955 [ILK]/121567784 [ILK] binds 121550967 [PXN] group (121550967 [PXN], 121575091 [PXN], 121577764 [PXN], 121584746 [PXN]).
* 121566955 [ILK]/121567784 [ILK] phosphorylates akt1 group.
* 121550967 [PXN] group binds the complex of itgb4 group + itga1 group, 121547742 [VCL]/121568268 [VCL]/121576053 [VCL] and parvb group (parvb, parvg, parvaa, 121540066 [PARV], 121556339 [PARV], 121559477 [PARV], 121576923 [PARV]).
* 121550967 [PXN] group acts indirectly on 121551186 [ACTB_G1] group.
* parvb group binds the complex of itgb4 group + itga1 group, 121566955 [ILK]/121567784 [ILK] and 121551186 [ACTB_G1] group.
* 121547742 [VCL]/121568268 [VCL]/121576053 [VCL] binds actn1 group, tln2a group (tln2a, tln1, 121531907 [TLN], 121576615 [TLN]) and 121551186 [ACTB_G1] group.
* tln2a group binds the complex of itgb4 group + itga1 group.
* vav3a group activates rac3b group (rac3b, 121547551 [RAC1], 121551381 [RAC1], 121557115 [RAC1], 121577599 [RAC1], 121551047 [RAC2], 121555849 [RAC2], 121568940 [RAC2], 121551449 [RAC3], 121569982 [RAC3], 121577608 [RAC3]).
* rac3b group activates 121567877 [PAK1] group (121567877 [PAK1], 123483533 [PAK1], 121533441 [PAK2], 121540274 [PAK2], 121587443 [PAK2], 121541885 [PAK3], 121579525 [PAK3], 121564220 [PAK4], 121567529 [PAK4], 121548702 [PAK5], 121552308 [PAK5], 121539222 [PAK6], 121544968 [PAK6], 121552628 [PAK6]).
* rac3b group acts indirectly on mapk10 group (mapk10, 121539343 [JNK], 121541973 [JNK], 121544682 [JNK], 121547071 [JNK], 121553311 [JNK], 121568416 [JNK], 121582737 [JNK]) (phosphorylation).
* rac3b group indirectly activates 121551186 [ACTB_G1] group.
* 121567877 [PAK1] group phosphorylates 121538562 [RAF1]/121545408 [RAF1].
* 121567877 [PAK1] group inhibits mylk4b group (mylk4b, mylk4a, 121536678 [MYLK], 121540038 [MYLK], 121545524 [MYLK], 121548320 [MYLK], 121551681 [MYLK], 121551734 [MYLK], 121560771 [MYLK], 121581322 [MYLK], 121582329 [MYLK]) by phosphorylation.
* mylk4b group activates mylpfa group (mylpfa, mylpfb, 121575888 [MYL2], 121578563 [MYL2], 121583133 [MYL5], 121581862 [MYL7], 121585088 [MYL7], 121551561 [MYL9], 121575529 [MYL9], 121550645 [MYL10], 121579393 [MYL10], 121550020 [MYL12], 121569889 [MYL12], 121583627 [MYLPF]) by phosphorylation.
* mylpfa group activates 121551186 [ACTB_G1] group.
* 121538562 [RAF1]/121545408 [RAF1] inhibits bada/badb/121571247 [BAD] by phosphorylation.
* mapk10 group phosphorylates 121533346 [JUN] group (121533346 [JUN], 121535574 [JUN], 121539880 [JUN], 121573366 [JUN], 121581081 [JUN], 121583151 [JUN]).
* 121533346 [JUN] group induces expression of 121531644 [CCND1] group.
* prkcab group activates 121542649 [PTK2] group by phosphorylation.
* 121542649 [PTK2] group activates pik3cd group and 121554074 [GRB2] group.
* 121542649 [PTK2] group phosphorylates 121537961 [SRC] group, rasgrf1/121576603 [RASGRF1] and bcar1/121576652 [BCAR1].
* 121542649 [PTK2] group activates 121542715 [SHC1] group and 121550967 [PXN] group by phosphorylation.
* 121542649 [PTK2] group acts indirectly on capn8 group (capn8, 121555339 [CAPN2], 121572329 [CAPN2], 121580572 [CAPN2], 121580650 [CAPN2], 123484545 [CAPN2]).
* rasgrf1/121576603 [RASGRF1] activates 121537342 [RHOA] group (121537342 [RHOA], 121538165 [RHOA], 121538399 [RHOA], 121545275 [RHOA], 121545495 [RHOA], 121545542 [RHOA], 121575450 [RHOA], 121578110 [RHOA], 121578369 [RHOA]).
* 121537342 [RHOA] group activates 121532834 [DIAPH1]/121544049 [DIAPH1], rock2a group (rock2a, 121535371 [ROCK1], 121581060 [ROCK1], 121544787 [ROCK2], 121549116 [ROCK2], 121552529 [ROCK2]) and 121533582 [PIP5K] group (121533582 [PIP5K], 121535671 [PIP5K], 121541642 [PIP5K], 121542694 [PIP5K], 121543214 [PIP5K], 121573452 [PIP5K], 121576787 [PIP5K], 121581162 [PIP5K], 121582535 [PIP5K], 121584955 [PIP5K], 121585832 [PIP5K], 121586289 [PIP5K]).
* rock2a group phosphorylates mylpfa group.
* rock2a group inhibits zmp:0000001167 group (zmp:0000001167, 121548589 [PPP1C], 121550680 [PPP1C], 121552094 [PPP1C], 121554298 [PPP1C], 121568955 [PPP1C], 121569533 [PPP1C], 121571124 [PPP1C], 121572343 [PPP1C], 121584736 [PPP1C], 121538482 [PPP1R12B], 121531478 [PPP1R12C], 121533000 [PPP1R12C], 121534004 [PPP1R12C]) by phosphorylation.
* zmp:0000001167 group inhibits mylpfa group by dephosphorylation.
* 121532834 [DIAPH1]/121544049 [DIAPH1] acts indirectly on 121551186 [ACTB_G1] group.
* 121533582 [PIP5K] group is linked to 121547742 [VCL]/121568268 [VCL]/121576053 [VCL] and 121551186 [ACTB_G1] group via 1-Phosphatidyl-D-myo-inositol 4,5-bisphosphate.
* 121537961 [SRC] group phosphorylates 121560279 [ARHGAP35] group (121560279 [ARHGAP35], 121567386 [ARHGAP35], 121573672 [ARHGAP35], 121579982 [ARHGAP35], 121539511 [ARHGAP5], 121544711 [ARHGAP5]).
* 121560279 [ARHGAP35] group inhibits 121537342 [RHOA] group.
* capn8 group inhibits tln2a group.
* bcar1/121576652 [BCAR1] activates 121537337 [CRK] group (121537337 [CRK], 121541627 [CRK], 121563139 [CRK], 121567460 [CRK], 121582565 [CRK], 123492215 [CRK]).
* 121537337 [CRK] group activates 121563319 [DOCK1]/121578917 [DOCK1], rapgef1b group (rapgef1b, 121541430 [RAPGEF1], 121550195 [RAPGEF1], 121584508 [RAPGEF1]) and 121550967 [PXN] group.
* rapgef1b group activates 121538058 [RAP1A] group (121538058 [RAP1A], 121545693 [RAP1A], 121574894 [RAP1A], 121578376 [RAP1A], 121553840 [RAP1B]).
* 121538058 [RAP1A] group activates mapk10 group and 121556391 [BRAF]/123480947 [BRAF].
* 121563319 [DOCK1]/121578917 [DOCK1] activates rac3b group.
* 121533385 [PTEN] group (121533385 [PTEN], 121547337 [PTEN], 121553788 [PTEN], 121570941 [PTEN]) inhibits 121542649 [PTK2] group by dephosphorylation.
* 121533385 [PTEN] group inhibits Phosphatidylinositol-3,4,5-trisphosphate by dephosphorylation.
* Phosphatidylinositol-3,4,5-trisphosphate activates 121566955 [ILK]/121567784 [ILK], pdpk1b group and akt1 group.
* cdc42 group (cdc42, 121538497 [CDC42], 121542996 [CDC42], 121545645 [CDC42], 121571554 [CDC42], 121575328 [CDC42], 121586201 [CDC42], 121586431 [CDC42]) activates 121567877 [PAK1] group.
* cdc42 group indirectly activates 121551186 [ACTB_G1] group and rac3b group.
* egf group (egf, pdgfba, vegfba, vegfaa, pgfb, vegfc, vegfd, 121551784 [PDGFA], 121551859 [PDGFA], 121553960 [PDGFA], 121533520 [VEGFA], 121548842 [VEGFA], 121552827 [VEGFA], 121539301 [PGF], 121552720 [PGF], 121541261 [VEGFC_D], 121580261 [VEGFC_D], 121537098 [PDGFC_D], 121546234 [PDGFC_D], 121558055 [PDGFC_D], 121567801 [PDGFC_D], 121548967 [IGF1], 121578998 [IGF1], 121531952 [HGF], 121543415 [HGF], 121549714 [HGF], 121576578 [HGF]) activates pdgfra group (pdgfra, erbb2, igf1ra, flt4, kdr, met, 121535557 [EGFR], 121549646 [EGFR], 121569195 [EGFR], 121581068 [EGFR], 121533963 [PDGFRA], 121555650 [IGF1R], 121576630 [IGF1R], 121541959 [PDGFRB], 121544573 [PDGFRB], 121579656 [PDGFRB], 121579850 [PDGFRB], 121532048 [FLT1], 121542938 [FLT1], 121549844 [FLT1], 121569251 [FLT1], 121556107 [FLT4], 121533948 [KDR], 121531537 [MET]).
* pdgfra group activates 121542715 [SHC1] group, 121542649 [PTK2] group and pik3cd group.
* emp1a/121550999 [EMP1]/121568997 [EMP1] binds pdgfra group.
* mapk1 group (mapk1, 121550334 [ERK], 121584339 [ERK], 123491220 [ERK]) phosphorylates elk1 and 121535292 [BCL2] group (121535292 [BCL2], 121549890 [BCL2], 121569203 [BCL2], 121581520 [BCL2]).
* elk1 induces expression of 121531644 [CCND1] group and xiap group (xiap, 121558449 [BIRC2_3], 121559716 [BIRC2_3], 121539527 [XIAP]).

[Genes]
* mapk1 (121530742): mitogen-activated protein kinase 1 [K04371; EC 2.7.11.24]
* 121531211: laminin, beta 4 [K06245]
* 121531478: protein phosphatase 1 regulatory subunit 12C [K17457]
* 121531534: caveolin-2-like [K12958]
* 121531536: caveolin-1 [K06278]
* 121531537: hepatocyte growth factor receptor-like [K05099; EC 2.7.10.1]
* 121531548: reelin [K06249; EC 3.4.21.-]
* 121531644: G1/S-specific cyclin-D1 [K04503]
* cav2 (121531676): caveolin-2 [K12958]
* cav1 (121531677): caveolin-1 [K06278]
* met (121531679): hepatocyte growth factor receptor [K05099; EC 2.7.10.1]
* parvb (121531736): beta-parvin isoform X1 [K06275]
* parvg (121531738): gamma-parvin isoform X1 [K06275]
* bcar1 (121531861): breast cancer anti-estrogen resistance protein 1 isoform X1 [K05726]
* igf1ra (121531890): insulin-like growth factor 1a receptor isoform X1 [K05087; EC 2.7.10.1]
* 121531907: talin [K06271]
* rasgrf1 (121531925): ras-specific guanine nucleotide-releasing factor 1 [K04349]
* 121531952: hepatocyte growth factor [K05460]
* 121532048: vascular endothelial growth factor receptor kdr-like [K05096; EC 2.7.10.1]
* 121532103: integrin alpha 11 [K06587]
* 121532146: laminin, beta 1 [K05636]
* 121532188: GTPase HRas [K02833]
* 121532316: G1/S-specific cyclin-D2 [K10151]
* parvaa (121532339): parvin, alpha a isoform X1 [K06275]
* 121532834: diaphanous 1 [K05740]
* 121533000: protein phosphatase 1 regulatory subunit 12C [K17457]
* 121533158: protein kinase C alpha type isoform X1 [K02677; EC 2.7.11.13]
* 121533168: RAC-gamma serine/threonine-protein kinase [K04456; EC 2.7.11.1]
* 121533346: transcription factor AP-1-like [K04448]
* 121533376: phosphatidylinositol 4,5-bisphosphate 3-kinase catalytic subunit alpha isoform isoform X1 [K00922; EC 2.7.1.153]
* 121533385: phosphatidylinositol 3,4,5-trisphosphate 3-phosphatase and dual-specificity protein phosphatase PTEN-like isoform X5 [K01110; EC 3.1.3.16, 3.1.3.48, 3.1.3.67]
* 121533441: serine/threonine-protein kinase PAK 2 isoform X1 [K04410; EC 2.7.11.1]
* 121533510: SHC-transforming protein 2 [K17447]
* 121533520: vascular endothelial growth factor A-like [K05448]
* 121533582: phosphatidylinositol 4-phosphate 5-kinase type-1 gamma isoform X1 [K00889; EC 2.7.1.68]
* 121533657: thrombospondin-4-like isoform X1 [K04659]
* 121533661: phosphatidylinositol 3-kinase regulatory subunit gamma-like [K02649]
* mylk4b (121533886): myosin light chain kinase family member 4 isoform X1 [K00907; EC 2.7.11.18]
* 121533948: vascular endothelial growth factor receptor 2 [K05098; EC 2.7.10.1]
* 121533963: platelet-derived growth factor receptor alpha-like [K04363; EC 2.7.10.1]
* 121534004: protein phosphatase 1 regulatory subunit 12C [K17457]
* 121534059: phosphatidylinositol 3-kinase regulatory subunit gamma isoform X1 [K02649]
* mylk4a (121534442): myosin light chain kinase 2, skeletal/cardiac muscle [K00907; EC 2.7.11.18]
* lamc2 (121534824): laminin subunit gamma-2 [K06246]
* 121534825: laminin, gamma 1 [K05635]
* 121534939: collagen type IV alpha [K06237]
* 121534970: phosphatidylinositol 4,5-bisphosphate 3-kinase catalytic subunit alpha isoform-like [K00922; EC 2.7.1.153]
* 121535055: phosphatidylinositol 3-kinase regulatory subunit gamma [K02649]
* 121535158: integrin beta-1 isoform X1 [K05719]
* 121535212: tenascin [K06252]
* 121535214: tenascin [K06252]
* 121535292: apoptosis regulator Bcl-2 [K02161]
* 121535295: laminin, alpha 3/5 [K06240]
* 121535371: rho-associated protein kinase 1 isoform X1 [K04514; EC 2.7.11.39]
* 121535374: guanine nucleotide exchange factor VAV [K05730]
* 121535524: integrin alpha 6 [K06485]
* 121535545: collagen type VI alpha [K06238]
* 121535546: collagen type VI alpha [K06238]
* 121535557: epidermal growth factor receptor [K04361; EC 2.7.10.1]
* 121535574: transcription factor AP-1-like [K04448]
* 121535583: phosphatidylinositol 3-kinase regulatory subunit gamma-like [K02649]
* 121535671: phosphatidylinositol 4-phosphate 5-kinase type-1 gamma isoform X1 [K00889; EC 2.7.1.68]
* fn1b (121536060): fibronectin 1b isoform X2 [K05717]
* 121536378: collagen type IV alpha [K06237]
* 121536419: fibronectin [K05717]
* 121536441: integrin alpha-V [K06487]
* xiap (121536486): E3 ubiquitin-protein ligase XIAP [K04725; EC 2.3.2.27]
* 121536491: collagen type IV alpha [K06237]
* 121536624: collagen type VI alpha [K06238]
* 121536678: myosin light chain kinase, smooth muscle isoform X1 [K00907; EC 2.7.11.18]
* 121536786: integrin alpha 6 [K06485]
* 121536974: integrin alpha 4 [K06483]
* 121537031: integrin beta-5 isoform X1 [K06588]
* egf (121537076): pro-epidermal growth factor [K04357]
* 121537086: glycogen synthase kinase-3 beta isoform X1 [K03083; EC 2.7.11.26]
* 121537098: platelet derived growth factor C/D [K05450]
* 121537337: C-crk adapter molecule crk [K04438]
* 121537342: rho-related GTP-binding protein RhoA-A-like [K04513]
* itgb6 (121537677): integrin beta-6 [K06589]
* 121537843: integrin beta 7 [K06590]
* 121537961: proto-oncogene tyrosine-protein kinase Src isoform X1 [K05704; EC 2.7.10.2]
* 121538016: integrin alpha-5-like [K06484]
* 121538046: laminin, alpha 3/5 [K06240]
* 121538058: Ras-related protein Rap-1A [K04353]
* 121538165: rho-related GTP-binding protein RhoA-B [K04513]
* lamb2l (121538335): laminin subunit beta-2 [K06243]
* lamb2 (121538336): laminin subunit beta-2 isoform X1 [K06243]
* pik3cd (121538393): phosphatidylinositol 4,5-bisphosphate 3-kinase catalytic subunit delta isoform isoform X1 [K00922; EC 2.7.1.153]
* 121538399: rho-related GTP-binding protein RhoA-C-like [K04513]
* 121538482: protein phosphatase 1 regulatory subunit 12B [K12329]
* 121538497: cell division control protein 42 homolog isoform X1 [K04393]
* 121538540: collagen type IX alpha [K08131]
* 121538562: RAF proto-oncogene serine/threonine-protein kinase-like isoform X1 [K04366; EC 2.7.11.1]
* 121539083: alpha-actinin-1 isoform X1 [K05699]
* sos2 (121539095): son of sevenless homolog 2 isoform X1 [K03099]
* 121539222: serine/threonine-protein kinase PAK 6-like isoform X1 [K05735; EC 2.7.11.1]
* akt1 (121539230): RAC-alpha serine/threonine-protein kinase [K04456; EC 2.7.11.1]
* 121539254: thrombospondin-1 [K16857]
* 121539301: placenta growth factor [K16859]
* 121539343: mitogen-activated protein kinase 8 isoform X1 [K04440; EC 2.7.11.24]
* rock2a (121539436): rho-associated protein kinase 2 isoform X1 [K17388; EC 2.7.11.39]
* 121539511: rho GTPase-activating protein 5 [K13709]
* 121539527: E3 ubiquitin-protein ligase XIAP [K04725; EC 2.3.2.27]
* 121539880: transcription factor AP-1-like [K04448]
* vegfba (121540037): vascular endothelial growth factor A [K05448]
* 121540038: myosin light chain kinase 2, skeletal/cardiac muscle-like [K00907; EC 2.7.11.18]
* 121540066: parvin [K06275]
* zmp:0000001167 (121540099): protein phosphatase 1 regulatory subunit 12A [K06270]
* kdr (121540153): vascular endothelial growth factor receptor 2 isoform X1 [K05098; EC 2.7.10.1]
* pdgfra (121540157): platelet-derived growth factor receptor alpha [K04363; EC 2.7.10.1]
* 121540274: serine/threonine-protein kinase PAK 2 [K04410; EC 2.7.11.1]
* lama3 (121540280): laminin subunit alpha-3 [K06240]
* 121540343: SHC-transforming protein 2 [K17447]
* 121540427: phosphatidylinositol 3-kinase regulatory subunit gamma isoform X1 [K02649]
* thbs2a (121540797): thrombospondin-2 isoform X1 [K04659]
* 121541256: integrin alpha 6 [K06485]
* 121541261: vascular endothelial growth factor C/D [K05449]
* 121541430: Rap guanine nucleotide exchange factor 1 [K06277]
* 121541497: laminin, gamma 3 [K06247]
* 121541580: tenascin [K06252]
* 121541581: phosphatidylinositol 3-kinase regulatory subunit alpha isoform X1 [K02649]
* 121541627: C-crk adapter molecule crk [K04438]
* 121541642: phosphatidylinositol 4-phosphate 5-kinase type-1 beta isoform X1 [K00889; EC 2.7.1.68]
* 121541727: guanine nucleotide exchange factor VAV [K05730]
* bada (121541833): bcl2-associated agonist of cell death [K02158]
* 121541885: serine/threonine-protein kinase PAK 3 isoform X1 [K05733; EC 2.7.11.1]
* 121541959: LOW QUALITY PROTEIN: platelet-derived growth factor receptor beta-like [K05089; EC 2.7.10.1]
* 121541973: mitogen-activated protein kinase 9 [K04440; EC 2.7.11.24]
* 121541975: RAC-beta serine/threonine-protein kinase [K04456; EC 2.7.11.1]
* 121542635: catenin beta 1 [K02105]
* 121542649: focal adhesion kinase 1-like isoform X1 [K05725; EC 2.7.10.2]
* 121542694: phosphatidylinositol 4-phosphate 5-kinase type-1 alpha-like isoform X1 [K00889; EC 2.7.1.68]
* 121542715: SHC-transforming protein 1 [K06279]
* 121542938: vascular endothelial growth factor receptor kdr-like [K05096; EC 2.7.10.1]
* 121542976: zyxin [K06273]
* 121542996: cell division control protein 42 homolog [K04393]
* 121543201: SHC-transforming protein 1 [K06279]
* 121543214: putative PIP5K1A and PSMD4-like protein [K00889; EC 2.7.1.68]
* 121543269: collagen type VI alpha [K06238]
* 121543301: catenin beta 1 [K02105]
* 121543307: focal adhesion kinase 1 isoform X1 [K05725; EC 2.7.10.2]
* 121543389: chondroadherin [K06248]
* 121543415: hepatocyte growth factor [K05460]
* vegfaa (121543499): vascular endothelial growth factor A-A isoform X1 [K05448]
* 121543531: G1/S-specific cyclin-D2 [K10151]
* 121543700: laminin, beta 1 [K05636]
* 121543837: protein kinase C alpha type-like [K19663; EC 2.7.11.13]
* 121543878: integrin alpha 10 [K06586]
* 121543897: collagen type VI alpha [K06238]
* 121544049: diaphanous 1 [K05740]
* pgfb (121544465): placenta growth factor [K16859]
* 121544573: platelet-derived growth factor receptor beta-like isoform X1 [K05089; EC 2.7.10.1]
* 121544586: son of sevenless [K03099]
* actn1 (121544593): alpha-actinin-1 isoform X1 [K05699]
* 121544682: mitogen-activated protein kinase 9-like isoform X1 [K04440; EC 2.7.11.24]
